A KEGG organism pathway
Organism: Pseudomonas frederiksbergensis (Prokaryotes > Bacteria > other Gammaproteobacteria > Pseudomonas)
Genes are placed on KEGG's reference pathway by orthology. The organism may not use every step.

Reaction sequence 1 (genes listed for only part of it):
Step 1: Acetyl-CoA + Oxaloacetate <=> Citrate. Citrate + CoA <=> Acetyl-CoA + H2O + Oxaloacetate (R00351, EC 2.3.3.1, 2.3.3.5). Catalysed by citrate synthase: PFAS1_19555; 2-methylcitrate synthase: PFAS1_20530.
Step 2: Citrate <=> cis-Aconitate. Citrate <=> cis-Aconitate + H2O (R01325, EC 4.2.1.3). Catalysed by aconitate hydratase 2 / 2-methylisocitrate dehydratase: PFAS1_27205; aconitate hydratase A / 2-methylisocitrate dehydratase: PFAS1_20880.
Step 3: cis-Aconitate <=> Isocitrate. Isocitrate <=> cis-Aconitate + H2O (R01900, EC 4.2.1.3). Catalysed by aconitate hydratase 2 / 2-methylisocitrate dehydratase: PFAS1_27205; aconitate hydratase A / 2-methylisocitrate dehydratase: PFAS1_20880.
Step 4: Isocitrate => Glyoxylate. Isocitrate <=> Succinate + Glyoxylate (R00479, EC 4.1.3.1). Catalysed by isocitrate/methylisocitrate lyase: PFAS1_01210.
Step 5: Acetyl-CoA + Glyoxylate <=> (S)-Malate. (S)-Malate + CoA <=> Acetyl-CoA + H2O + Glyoxylate (R00472, EC 2.3.3.9). Catalysed by malate synthase: PFAS1_13740.
Step 6: (S)-Malate <=> Oxaloacetate. Reaction R00342. No gene is listed for this step.

Further reactions:
- Acetyl-CoA => Acetoacetyl-CoA. 2 Acetyl-CoA <=> CoA + Acetoacetyl-CoA (R00238, EC 2.3.1.9). Catalysed by acetyl-CoA C-acetyltransferase: PFAS1_00065, PFAS1_07855, PFAS1_20250, PFAS1_22485, PFAS1_25795, PFAS1_26250.
- Acetoacetyl-CoA => (R)-3-Hydroxybutanoyl-CoA. (R)-3-Hydroxybutanoyl-CoA + NADP+ <=> Acetoacetyl-CoA + NADPH + H+ (R01977, EC 1.1.1.36). Catalysed by acetoacetyl-CoA reductase: PFAS1_26245.
- (R)-3-Hydroxybutanoyl-CoA => Crotonoyl-CoA. (R)-3-Hydroxybutanoyl-CoA <=> Crotonoyl-CoA + H2O (R03027, EC 4.2.1.55). Catalysed by 3-hydroxybutyryl-CoA dehydratase: PFAS1_04710.
- (2S)-Ethylmalonyl-CoA <=> (2R)-Ethylmalonyl-CoA (R09979, EC 5.1.99.1). Catalysed by methylmalonyl-CoA/ethylmalonyl-CoA epimerase: PFAS1_24940.
- (S)-Methylmalonyl-CoA => (R)-Methylmalonyl-CoA. (R)-Methylmalonyl-CoA <=> (S)-Methylmalonyl-CoA (R02765, EC 5.1.99.1). Catalysed by methylmalonyl-CoA/ethylmalonyl-CoA epimerase: PFAS1_24940.
- 2-Phosphoglycolate => Glycolate. 2-Phosphoglycolate + H2O <=> Glycolate + Orthophosphate (R01334, EC 3.1.3.18). Catalysed by phosphoglycolate phosphatase: PFAS1_03620, PFAS1_10540, PFAS1_14055.
- Glycolate + Oxygen <=> Glyoxylate + Hydrogen peroxide (R00475, EC 1.1.3.15). Catalysed by glycolate dehydrogenase FAD-linked subunit: PFAS1_24990; glycolate dehydrogenase FAD-binding subunit: PFAS1_24985; glycolate dehydrogenase iron-sulfur subunit: PFAS1_24980.
- Hydrogen peroxide => Oxygen. 2 Hydrogen peroxide <=> Oxygen + 2 H2O (R00009, EC 1.11.1.6). Catalysed by catalase: PFAS1_01955, PFAS1_10675, PFAS1_14415.
- Glyoxylate + L-Glutamate => 2-Oxoglutarate + Glycine. Glycine + 2-Oxoglutarate <=> Glyoxylate + L-Glutamate (R00372, EC 2.6.1.-). Catalysed by 2-aminoadipate transaminase: PFAS1_01580.
- Glyoxylate => Glycine. L-Alanine + Glyoxylate <=> Pyruvate + Glycine (R00369, EC 2.6.1.-). Catalysed by 2-aminoadipate transaminase: PFAS1_01580.
- Glycine => L-Serine. 5,10-Methylenetetrahydrofolate + Glycine + H2O <=> Tetrahydrofolate + L-Serine (R00945, EC 2.1.2.1). Catalysed by glycine hydroxymethyltransferase: glyA (PFAS1_13625), PFAS1_14465, glyA (PFAS1_14495), glyA (PFAS1_15350).
- Hydroxypyruvate => D-Glycerate. D-Glycerate + NAD+ <=> Hydroxypyruvate + NADH + H+ (R01388, EC 1.1.1.29, 1.1.1.81). Catalysed by glycerate dehydrogenase: PFAS1_16415; glyoxylate/hydroxypyruvate/2-ketogluconate reductase: PFAS1_06440.
- Hydroxypyruvate => D-Glycerate. D-Glycerate + NADP+ <=> Hydroxypyruvate + NADPH + H+ (R01392, EC 1.1.1.79, 1.1.1.81). Catalysed by glyoxylate/hydroxypyruvate/2-ketogluconate reductase: PFAS1_06440.
- Glycine => Ammonia. Glycine + Tetrahydrofolate + NAD+ <=> 5,10-Methylenetetrahydrofolate + Ammonia + CO2 + NADH + H+ (R01221, EC 1.4.1.27). Catalysed by glycine cleavage system P protein (glycine dehydrogenase): PFAS1_04880, PFAS1_12515; dihydrolipoyl dehydrogenase: PFAS1_11275, PFAS1_19590, PFAS1_27855; glycine cleavage system T protein (aminomethyltransferase): gcvT (PFAS1_04890), PFAS1_12505; glycine cleavage system H protein: PFAS1_04875, PFAS1_12510.
- Glyoxylate => 2-Hydroxy-3-oxopropanoate. 2 Glyoxylate <=> 2-Hydroxy-3-oxopropanoate + CO2 (R00013, EC 4.1.1.47). Catalysed by tartronate-semialdehyde synthase: PFAS1_19485.
- Formate <=> CO2. Formate + NAD+ <=> H+ + CO2 + NADH (R00519, EC 1.17.1.9). Catalysed by formate dehydrogenase major subunit: PFAS1_06165, PFAS1_26285, PFAS1_26290; formate dehydrogenase iron-sulfur subunit: PFAS1_06160, PFAS1_26280; formate dehydrogenase subunit delta: PFAS1_06170; formate dehydrogenase subunit gamma: PFAS1_06155, PFAS1_26275.
- Glycolate <=> Glyoxylate. Glycolate + NADP+ <=> Glyoxylate + NADPH + H+ (R00465, EC 1.1.1.79). Catalysed by glyoxylate/hydroxypyruvate/2-ketogluconate reductase: PFAS1_06440.
- Glycolate => Glyoxylate. Glycolate + Acceptor <=> Glyoxylate + Reduced acceptor (R00476, EC 1.1.99.14). Catalysed by glycolate dehydrogenase FAD-linked subunit: PFAS1_24990; glycolate dehydrogenase FAD-binding subunit: PFAS1_24985; glycolate dehydrogenase iron-sulfur subunit: PFAS1_24980.
- Glycolate <=> Glyoxylate. Glycolate + NAD+ <=> Glyoxylate + NADH + H+ (R00717, EC 1.1.1.29). Catalysed by glycerate dehydrogenase: PFAS1_16415.
- L-Glutamate => L-Glutamine. ATP + L-Glutamate + Ammonia <=> ADP + Orthophosphate + L-Glutamine (R00253, EC 6.3.1.2). Catalysed by glutamine synthetase: PFAS1_04175, PFAS1_09435, PFAS1_12615, PFAS1_12625, PFAS1_18590, PFAS1_22410, PFAS1_22915, PFAS1_24960, PFAS1_25960, PFAS1_28375.
- Hydroxypyruvate <=> 2-Hydroxy-3-oxopropanoate (R01394, EC 5.3.1.22). Catalysed by hydroxypyruvate isomerase: PFAS1_19480.
- D-Glycerate <=> 2-Hydroxy-3-oxopropanoate. D-Glycerate + NAD+ <=> 2-Hydroxy-3-oxopropanoate + NADH + H+ (R01745, EC 1.1.1.60). Catalysed by 2-hydroxy-3-oxopropionate reductase: PFAS1_19475.
- D-Glycerate <=> 2-Hydroxy-3-oxopropanoate. D-Glycerate + NADP+ <=> 2-Hydroxy-3-oxopropanoate + NADPH + H+ (R01747, EC 1.1.1.60). Catalysed by 2-hydroxy-3-oxopropionate reductase: PFAS1_19475.
- D-Glycerate => 2-Phospho-D-glycerate. D-Glycerate + ATP <=> 2-Phospho-D-glycerate + ADP (R08572, EC 2.7.1.165). Catalysed by glycerate 2-kinase: PFAS1_25350; glycerate 2-kinase: PFAS1_19470.
- Acetate => Acetyl-CoA. ATP + Acetate + CoA <=> AMP + Diphosphate + Acetyl-CoA (R00235, EC 6.2.1.1). Catalysed by acetyl-CoA synthetase: PFAS1_04365, PFAS1_15720, PFAS1_24165, PFAS1_24565, PFAS1_25785.
- 4-Hydroxy-2-oxoglutarate <=> Pyruvate + Glyoxylate (R00470, EC 4.1.3.42). Catalysed by 2-dehydro-3-deoxyphosphogluconate aldolase / (4S)-4-hydroxy-2-oxoglutarate aldolase: PFAS1_04750.
- N-Formylderivatives => Formate. N-Formyl-L-glutamate + H2O <=> Formate + L-Glutamate (R00525, EC 3.5.1.68). Catalysed by N-formylglutamate deformylase: PFAS1_09315.
- N-Formylderivatives => Formate. 10-Formyltetrahydrofolate + H2O <=> Formate + Tetrahydrofolate (R00944, EC 3.5.1.10). Catalysed by formyltetrahydrofolate deformylase: PFAS1_05100, PFAS1_13650.

The pathway described above: Glyoxylate and dicarboxylate metabolism - Pseudomonas frederiksbergensis
KEGG pathway pfk00630
Class: Metabolism > Carbohydrate metabolism

Modules complete in this genome:
- Glycine cleavage system (M00621)
